A KEGG organism pathway
Organism: Rubrobacter marinus (Prokaryotes > Bacteria > Actinomycetota > Rubrobacter)
Projected from a reference pathway through KEGG orthologs, so not all of it need apply to this organism.

## Reactions
- L-Tyrosine => L-Tyrosyl-tRNA(Tyr). ATP + L-Tyrosine + tRNA(Tyr) <=> AMP + Diphosphate + L-Tyrosyl-tRNA(Tyr) (R02918, EC 6.1.1.1). Catalysed by tyrosyl-tRNA synthetase: GBA65_11445.
- L-Alanine => L-Alanyl-tRNA. ATP + L-Alanine + tRNA(Ala) <=> AMP + Diphosphate + L-Alanyl-tRNA (R03038, EC 6.1.1.7). Catalysed by alanyl-tRNA synthetase: GBA65_11080.
- L-Arginine => L-Arginyl-tRNA(Arg). ATP + L-Arginine + tRNA(Arg) <=> AMP + Diphosphate + L-Arginyl-tRNA(Arg) (R03646, EC 6.1.1.19). Catalysed by arginyl-tRNA synthetase: GBA65_09375.
- L-Asparaginyl-tRNA(Asn) => L-Aspartyl-tRNA(Asn). L-Asparaginyl-tRNA(Asn) + L-Glutamate + Orthophosphate + ADP <=> L-Aspartyl-tRNA(Asn) + L-Glutamine + ATP + H2O (R04212, EC 6.3.5.6). Catalysed by aspartyl-tRNA(Asn)/glutamyl-tRNA(Gln) amidotransferase subunit A: gatA (GBA65_04035), GBA65_08015, GBA65_08040, GBA65_08355, gatA (GBA65_14120); aspartyl-tRNA(Asn)/glutamyl-tRNA(Gln) amidotransferase subunit B: gatB (GBA65_14100); aspartyl-tRNA(Asn)/glutamyl-tRNA(Gln) amidotransferase subunit C: gatC (GBA65_14125).
- L-Cysteine => L-Cysteinyl-tRNA(Cys). ATP + L-Cysteine + tRNA(Cys) <=> AMP + Diphosphate + L-Cysteinyl-tRNA(Cys) (R03650, EC 6.1.1.16). Catalysed by cysteinyl-tRNA synthetase: GBA65_05515.
- L-Glutamate => L-Glutamyl-tRNA(Gln). ATP + L-Glutamate + tRNA(Gln) <=> AMP + Diphosphate + L-Glutamyl-tRNA(Gln) (R03651, EC 6.1.1.24). Catalysed by nondiscriminating glutamyl-tRNA synthetase: GBA65_05510.
- Glutaminyl-tRNA => L-Glutamyl-tRNA(Gln). Glutaminyl-tRNA + L-Glutamate + Orthophosphate + ADP <=> L-Glutamyl-tRNA(Gln) + L-Glutamine + ATP + H2O (R03905, EC 6.3.5.7). Catalysed by aspartyl-tRNA(Asn)/glutamyl-tRNA(Gln) amidotransferase subunit A: gatA, GBA65_08015, GBA65_08040, GBA65_08355; aspartyl-tRNA(Asn)/glutamyl-tRNA(Gln) amidotransferase subunit B: gatB; aspartyl-tRNA(Asn)/glutamyl-tRNA(Gln) amidotransferase subunit C: gatC.
- Glycine => Glycyl-tRNA(Gly). ATP + Glycine + tRNA(Gly) <=> AMP + Diphosphate + Glycyl-tRNA(Gly) (R03654, EC 6.1.1.14). Catalysed by glycyl-tRNA synthetase: GBA65_14480.
- L-Histidine => L-Histidyl-tRNA(His). ATP + L-Histidine + tRNA(His) <=> AMP + Diphosphate + L-Histidyl-tRNA(His) (R03655, EC 6.1.1.21). Catalysed by histidyl-tRNA synthetase: GBA65_11180.
- L-Isoleucine => L-Isoleucyl-tRNA(Ile). ATP + L-Isoleucine + tRNA(Ile) <=> AMP + Diphosphate + L-Isoleucyl-tRNA(Ile) (R03656, EC 6.1.1.5). Catalysed by isoleucyl-tRNA synthetase: GBA65_17805.
- L-Leucine => L-Leucyl-tRNA. ATP + L-Leucine + tRNA(Leu) <=> AMP + Diphosphate + L-Leucyl-tRNA (R03657, EC 6.1.1.4). Catalysed by leucyl-tRNA synthetase: GBA65_20890.
- L-Lysine => L-Lysyl-tRNA. ATP + L-Lysine + tRNA(Lys) <=> AMP + Diphosphate + L-Lysyl-tRNA (R03658, EC 6.1.1.6). Catalysed by lysyl-tRNA synthetase, class I: lysS (GBA65_05470).
- L-Methionine => L-Methionyl-tRNA. ATP + L-Methionine + tRNA(Met) <=> AMP + Diphosphate + L-Methionyl-tRNA (R03659, EC 6.1.1.10). Catalysed by methionyl-tRNA synthetase: metG (GBA65_18750).
- L-Methionyl-tRNA + 10-Formyltetrahydrofolate <=> Tetrahydrofolate + N-Formylmethionyl-tRNA (R03940, EC 2.1.2.9). Catalysed by methionyl-tRNA formyltransferase: fmt (GBA65_10360).
- L-Phenylalanine => L-Phenylalanyl-tRNA(Phe). ATP + L-Phenylalanine + tRNA(Phe) <=> AMP + Diphosphate + L-Phenylalanyl-tRNA(Phe) (R03660, EC 6.1.1.20). Catalysed by phenylalanyl-tRNA synthetase alpha chain: pheS (GBA65_11475); phenylalanyl-tRNA synthetase beta chain: GBA65_11470.
- L-Serine => L-Seryl-tRNA(Ser). ATP + L-Serine + tRNA(Ser) <=> AMP + Diphosphate + L-Seryl-tRNA(Ser) (R03662, EC 6.1.1.11). Catalysed by seryl-tRNA synthetase: serS (GBA65_12795).
- L-Threonine => L-Threonyl-tRNA(Thr). ATP + L-Threonine + tRNA(Thr) <=> AMP + Diphosphate + L-Threonyl-tRNA(Thr) (R03663, EC 6.1.1.3). Catalysed by threonyl-tRNA synthetase: thrS (GBA65_11510).
- L-Tryptophan => L-Tryptophanyl-tRNA(Trp). ATP + L-Tryptophan + tRNA(Trp) <=> AMP + Diphosphate + L-Tryptophanyl-tRNA(Trp) (R03664, EC 6.1.1.2). Catalysed by tryptophanyl-tRNA synthetase: trpS (GBA65_00820).
- L-Valine => L-Valyl-tRNA(Val). ATP + L-Valine + tRNA(Val) <=> AMP + Diphosphate + L-Valyl-tRNA(Val) (R03665, EC 6.1.1.9). Catalysed by valyl-tRNA synthetase: GBA65_09935.
- L-Aspartate => L-Aspartyl-tRNA(Asp). tRNA(Asp) + L-Aspartate + ATP <=> L-Aspartyl-tRNA(Asp) + Diphosphate + AMP (R05577, EC 6.1.1.12). Catalysed by aspartyl-tRNA synthetase: aspS (GBA65_11125).
- L-Glutamate => L-Glutamyl-tRNA(Glu). tRNA(Glu) + L-Glutamate + ATP <=> L-Glutamyl-tRNA(Glu) + Diphosphate + AMP (R05578, EC 6.1.1.17, 6.1.1.24). Catalysed by glutamyl-tRNA synthetase: GBA65_04510; nondiscriminating glutamyl-tRNA synthetase: GBA65_05510.
- L-Serine => L-Seryl-tRNA(Sec). ATP + L-Serine + tRNA(Sec) <=> AMP + Diphosphate + L-Seryl-tRNA(Sec) (R08218, EC 6.1.1.11). Catalysed by seryl-tRNA synthetase: serS.
- L-Seryl-tRNA(Sec) => L-Selenocysteinyl-tRNA(Sec). L-Seryl-tRNA(Sec) + Selenophosphoric acid <=> L-Selenocysteinyl-tRNA(Sec) + Orthophosphate (R08219, EC 2.9.1.1). Catalysed by L-seryl-tRNA(Ser) seleniumtransferase: GBA65_06745.

## Other genes on the map
- GBA65_05080: tRNA-Ala [K14218]
- GBA65_10010: tRNA-Ala [K14218]
- GBA65_17895: tRNA-Ala [K14218]
- GBA65_02365: tRNA-Arg [K14219]
- GBA65_05005: tRNA-Arg [K14219]
- GBA65_09655: tRNA-Arg [K14219]
- GBA65_14535: tRNA-Arg [K14219]
- GBA65_10150: tRNA-Asn [K14220]
- GBA65_09185: tRNA-Asp [K14221]
- GBA65_11520: tRNA-Cys [K14222]
- GBA65_13775: tRNA-Gln [K14223]
- GBA65_19975: tRNA-Gln [K14223]
- GBA65_04495: tRNA-Glu [K14224]
- GBA65_09150: tRNA-Glu [K14224]
- GBA65_00070: tRNA-Gly [K14225]
- GBA65_09650: tRNA-Gly [K14225]
- GBA65_11525: tRNA-Gly [K14225]
- GBA65_09910: tRNA-His [K14226]
- GBA65_18315: tRNA-Ile [K14227]
- GBA65_00180: tRNA-Leu [K14228]
- GBA65_06440: tRNA-Leu [K14228]
- GBA65_06630: tRNA-Leu [K14228]
- GBA65_09915: tRNA-Leu [K14228]
- GBA65_13685: tRNA-Leu [K14228]
- GBA65_09145: tRNA-Lys [K14229]
- GBA65_18815: tRNA-Lys [K14229]
- GBA65_05410: tRNA-Met [K14230]
- GBA65_05545: tRNA-Met [K14230]
- GBA65_10155: tRNA-Ile [K14230]
- GBA65_09195: tRNA-Phe [K14231]
- GBA65_04965: tRNA-Pro [K14232]
- GBA65_09070: tRNA-Pro [K14232]
- GBA65_09645: tRNA-Pro [K14232]
- GBA65_04335: tRNA-Ser [K14233]
- GBA65_15455: tRNA-Ser [K14233]
- GBA65_15665: tRNA-Ser [K14233]
- GBA65_18855: tRNA-Ser [K14233]
- GBA65_05540: tRNA-Thr [K14234]
- GBA65_06915: tRNA-Thr [K14234]
- GBA65_05560: tRNA-Trp [K14235]
- GBA65_14980: tRNA-Trp [K14235]
- GBA65_05535: tRNA-Tyr [K14236]
- GBA65_05090: tRNA-Val [K14237]
- GBA65_09155: tRNA-Val [K14237]
- GBA65_11515: tRNA-Val [K14237]
- GBA65_06755: tRNA-Sec [K14238]

Name of this pathway: Aminoacyl-tRNA biosynthesis - Rubrobacter marinus
KEGG pathway rmar00970
Class: Genetic Information Processing > Translation
